# Multi-process regulation > Programmed Cell Death (PCD) system > vacuole-mediated cell death > metacaspase-like regulator (MCP1)

Organism: Beta vulgaris subsp. vulgaris
Source: MapMan bin assignment (MapMan store resource 534)

Genes assigned to this bin (3):
- bv5_102510_rkak
- bv9_215180_nrnk
- bv1_017400_ouzs

Identifier: 27.2.11.2
Parent bin: Multi-process regulation > Programmed Cell Death (PCD) system > vacuole-mediated cell death
